molybdenum cofactor biosynthesis

Organism: Brassica oleracea var. oleracea
Source: Boleracea_oleraceaCyc enzyme list, placed on PMN pathways by enzyme name (computationally predicted pathway/genome database)

Reaction steps:
1. ATP [in] + molybdate [out] + H2O [in] => ADP [in] + phosphate [in] + molybdate [in] + H+ [in] (EC 7.3.2.5; ABC-19-RXN; location: inner membrane (sensu Gram-negative Bacteria))
   enzyme: transport of molybdate, encoded by Bo1g136120, Bo4g117130, Bo6g101160, Bo4g117050, Bo8g088450, Bo4g117110, Bo4g117140, Bo1g020360, Bo9g096920, Bo7g106520, Bo4g026250
2. H+ + molybdopterin + ATP => adenylyl-molybdopterin + diphosphate (EC 2.7.7.75; RXN-8344)
   enzyme: molybdopterin adenylyltransferase, encoded by Bo9g139470
3. adenylyl-molybdopterin + molybdate + H+ => MoO2-molybdopterin cofactor + AMP + H2O (EC 2.10.1.1; RXN-8348)
   enzyme: molybdopterin molybdotransferase, encoded by Bo9g139470
   follows step 1

Genes (12): Bo1g136120, Bo4g117130, Bo6g101160, Bo4g117050, Bo8g088450, Bo4g117110, Bo4g117140, Bo1g020360, Bo9g096920, Bo7g106520, Bo4g026250, Bo9g139470

Identifier: PWY-8171
Synonyms: moco biosynthesis; molybdopterin biosynthesis
Pathway class: Molybdenum-Containing Cofactor Biosynthesis
Linked pathways: MoO2(OH)-molybdopterin cofactor -> bis(guanylyl molybdenum cofactor) biosynthesis -> guanylyl molybdenum cofactor biosynthesis -> cytidylyl molybdenum cofactor biosynthesis; molybdopterin -> molybdenum cofactor biosynthesis; MoO2-molybdopterin cofactor -> bis(guanylyl molybdenum cofactor) biosynthesis -> guanylyl molybdenum cofactor biosynthesis -> cytidylyl molybdenum cofactor biosynthesis; MoO2-molybdopterin cofactor -> bis(guanylyl molybdenum cofactor) biosynthesis -> cytidylyl molybdenum cofactor biosynthesis -> guanylyl molybdenum cofactor biosynthesis
Evidence in the reference record: experimental
